Organism: Punica granatum
Source: MapMan bin assignment (PLAZA 5.0)

Genes assigned to this bin (5):
PGR031G2218 PGR042G1639 PGR031G0091 PGR042G3552 PGR031G0912

MapMan bin: Carbohydrate metabolism > trehalose metabolism > trehalase
Identifier: 3.3.3
Parent bin: Carbohydrate metabolism > trehalose metabolism
